Organism: Halomonas eurihalina. Proteins placed by automatic annotation (unreviewed entries).

Sub-pathway: L-homocysteine from S-adenosyl-L-homocysteine
Step 1 of 1: adenosylhomocysteinase (EC 3.13.2.1). Genes: ahcY (FZZ93_06435, A0A5D9D935)
  S-adenosyl-L-homocysteine + H2O = L-homocysteine + adenosine [RHEA:21708]

Pathway: L-homocysteine biosynthesis (amino-acid biosynthesis) in Halomonas eurihalina.
